Glycerolipid metabolism - Methylomagnum ishizawai
KEGG pathway misz00561
Organism: Methylomagnum ishizawai (Prokaryotes > Bacteria > other Gammaproteobacteria > Methylomagnum)
The steps and any description are KEGG's general ones. This genome's genes are matched to them by orthology.
Class: Metabolism > Lipid metabolism

[Reactions]
- 1-Acyl-sn-glycerol 3-phosphate => Phosphatidate. Phosphatidate + CoA <=> 1-Acyl-sn-glycerol 3-phosphate + Acyl-CoA (R02241, EC 2.3.1.51). Catalysed by 1-acyl-sn-glycerol-3-phosphate acyltransferase: lptA (MishRS11D_19590).
- Glycerol => sn-Glycerol 3-phosphate. ATP + Glycerol <=> ADP + sn-Glycerol 3-phosphate (R00847, EC 2.7.1.30). Catalysed by glycerol kinase: glpK (MishRS11D_21630).
- Acyl phosphate + sn-Glycerol 3-phosphate => 1-Acyl-sn-glycerol 3-phosphate. Acyl phosphate + sn-Glycerol 3-phosphate <=> 1-Acyl-sn-glycerol 3-phosphate + Orthophosphate (R12241, EC 2.3.1.275). Catalysed by acyl phosphate:glycerol-3-phosphate acyltransferase: plsY (MishRS11D_37690).
- 1,2-Diacyl-sn-glycerol => Phosphatidate. ATP + 1,2-Diacyl-sn-glycerol <=> ADP + Phosphatidate (R02240, EC 2.7.1.107). Catalysed by diacylglycerol kinase (ATP): dgkA (MishRS11D_40840).
- 1,2-Diacyl-sn-glycerol => 1,2-Diacyl-3-alpha-D-glucosyl-sn-glycerol. UDP-glucose + 1,2-Diacyl-sn-glycerol <=> UDP + 1,2-Diacyl-3-alpha-D-glucosyl-sn-glycerol (R10850, EC 2.4.1.337). Catalysed by 1,2-diacylglycerol 3-alpha-glucosyltransferase/glucuronosyltransferase: MishRS11D_03350.
- Glycerone => Glycerone phosphate. Phosphoenolpyruvate + Glycerone <=> Pyruvate + Glycerone phosphate (R01012, EC 2.7.1.121). Catalysed by phosphoenolpyruvate---glycerone phosphotransferase subunit DhaK: MishRS11D_02090; phosphoenolpyruvate---glycerone phosphotransferase subunit DhaL: MishRS11D_02080.
- D-Glyceraldehyde <=> D-Glycerate. D-Glyceraldehyde + NAD+ + H2O <=> D-Glycerate + NADH + H+ (R01752, EC 1.2.1.3). Catalysed by aldehyde dehydrogenase (NAD+): MishRS11D_14580.
- Glycerol <=> D-Glyceraldehyde. Glycerol + NADP+ <=> D-Glyceraldehyde + NADPH + H+ (R01041, EC 1.1.1.2). Catalysed by alcohol dehydrogenase (NADP+): adhC1 (MishRS11D_37970).
- Acyl-[acyl-carrier protein] => Acyl phosphate. Acyl-[acyl-carrier protein] + Orthophosphate <=> Acyl phosphate + Acyl-carrier protein (R12240, EC 2.3.1.274). Catalysed by phosphate acyltransferase: plsX (MishRS11D_17470).
